# Biosynthesis of various plant secondary metabolites - Tumebacillus algifaecis
KEGG pathway tab00999
Organism: Tumebacillus algifaecis (Prokaryotes > Bacteria > Bacilli > Tumebacillus)
Derived from the reference map by orthology, which does not show that the pathway is active here.
Class: Metabolism > Biosynthesis of other secondary metabolites

## Reactions
* L-Methionine => S-Adenosyl-L-methionine. Orthophosphate + Diphosphate + S-Adenosyl-L-methionine <=> ATP + L-Methionine + H2O (R00177, EC 2.5.1.6). Catalysed by S-adenosylmethionine synthetase: CIG75_02205.
* 3-Dehydroshikimate => 3,5-Dehydroshikimate. 3-Dehydroshikimate + NADP+ <=> 3,5-Dehydroshikimate + NADPH + H+ (R12885, EC 1.1.1.25). Catalysed by shikimate dehydrogenase: aroE (CIG75_07050).
